A KEGG organism pathway
Organism: Actinomyces graevenitzii (Prokaryotes > Bacteria > Actinomycetota > Actinomyces)
The steps and any description are KEGG's general ones. This genome's genes are matched to them by orthology.

## Reaction sequence 1
Step 1: Acetyl-[acyl-carrier protein] + Malonyl-[acyl-carrier protein] => Acetoacetyl-[acp]. Acetyl-[acyl-carrier protein] + Malonyl-[acyl-carrier protein] <=> Acetoacetyl-[acp] + CO2 + Acyl-carrier protein (R04355, EC 2.3.1.179, 2.3.1.-). Catalysed by 3-oxoacyl-[acyl-carrier-protein] synthase II: M3I41_06415; fatty acid synthase, bacteria type: M3I41_04430.
Step 2: Acetoacetyl-[acp] <=> (3R)-3-Hydroxybutanoyl-[acyl-carrier protein]. (3R)-3-Hydroxybutanoyl-[acyl-carrier protein] + NADP+ <=> Acetoacetyl-[acp] + NADPH + H+ (R04533, EC 1.1.1.100, 2.3.1.-). Catalysed by 3-oxoacyl-[acyl-carrier protein] reductase: M3I41_03615; fatty acid synthase, bacteria type: M3I41_04430.
Step 3: (3R)-3-Hydroxybutanoyl-[acyl-carrier protein] <=> But-2-enoyl-[acyl-carrier protein]. (3R)-3-Hydroxybutanoyl-[acyl-carrier protein] <=> But-2-enoyl-[acyl-carrier protein] + H2O (R04428, EC 2.3.1.-). Catalysed by fatty acid synthase, bacteria type: M3I41_04430.
Step 4: But-2-enoyl-[acyl-carrier protein] <=> Butyryl-[acp]. Butyryl-[acp] + NAD+ <=> But-2-enoyl-[acyl-carrier protein] + NADH + H+ (R04429, EC 2.3.1.-). Catalysed by fatty acid synthase, bacteria type: M3I41_04430.
Step 5: Butyryl-[acp] + Malonyl-[acyl-carrier protein] => 3-Oxohexanoyl-[acp]. Butyryl-[acp] + Malonyl-[acyl-carrier protein] <=> 3-Oxohexanoyl-[acp] + CO2 + Acyl-carrier protein (R04952, EC 2.3.1.179, 2.3.1.-). Catalysed by 3-oxoacyl-[acyl-carrier-protein] synthase II: M3I41_06415; fatty acid synthase, bacteria type: M3I41_04430.
Step 6: 3-Oxohexanoyl-[acp] <=> (3R)-3-Hydroxyhexanoyl-[acyl-carrier protein]. (3R)-3-Hydroxyhexanoyl-[acyl-carrier protein] + NADP+ <=> 3-Oxohexanoyl-[acp] + NADPH + H+ (R04953, EC 1.1.1.100, 2.3.1.-). Catalysed by 3-oxoacyl-[acyl-carrier protein] reductase: M3I41_03615; fatty acid synthase, bacteria type: M3I41_04430.
Step 7: (3R)-3-Hydroxyhexanoyl-[acyl-carrier protein] <=> trans-Hex-2-enoyl-[acp]. (3R)-3-Hydroxyhexanoyl-[acyl-carrier protein] <=> trans-Hex-2-enoyl-[acp] + H2O (R04954, EC 2.3.1.-). Catalysed by fatty acid synthase, bacteria type: M3I41_04430.
Step 8: trans-Hex-2-enoyl-[acp] <=> Hexanoyl-[acp]. Hexanoyl-[acp] + NAD+ <=> trans-Hex-2-enoyl-[acp] + NADH + H+ (R04955, EC 2.3.1.-). Catalysed by fatty acid synthase, bacteria type: M3I41_04430.
Step 9: Hexanoyl-[acp] + Malonyl-[acyl-carrier protein] => 3-Oxooctanoyl-[acp]. Hexanoyl-[acp] + Malonyl-[acyl-carrier protein] <=> 3-Oxooctanoyl-[acp] + CO2 + Acyl-carrier protein (R04957, EC 2.3.1.179, 2.3.1.-). Catalysed by 3-oxoacyl-[acyl-carrier-protein] synthase II: M3I41_06415; fatty acid synthase, bacteria type: M3I41_04430.
Step 10: 3-Oxooctanoyl-[acp] <=> (3R)-3-Hydroxyoctanoyl-[acyl-carrier protein]. (3R)-3-Hydroxyoctanoyl-[acyl-carrier protein] + NADP+ <=> 3-Oxooctanoyl-[acp] + NADPH + H+ (R04536, EC 1.1.1.100, 2.3.1.-). Catalysed by 3-oxoacyl-[acyl-carrier protein] reductase: M3I41_03615; fatty acid synthase, bacteria type: M3I41_04430.
Step 11: (3R)-3-Hydroxyoctanoyl-[acyl-carrier protein] <=> trans-Oct-2-enoyl-[acp]. (3R)-3-Hydroxyoctanoyl-[acyl-carrier protein] <=> trans-Oct-2-enoyl-[acp] + H2O (R04537, EC 2.3.1.-). Catalysed by fatty acid synthase, bacteria type: M3I41_04430.
Step 12: trans-Oct-2-enoyl-[acp] <=> Octanoyl-[acp]. Octanoyl-[acp] + NAD+ <=> trans-Oct-2-enoyl-[acp] + NADH + H+ (R04958, EC 2.3.1.-). Catalysed by fatty acid synthase, bacteria type: M3I41_04430.
Step 13: Octanoyl-[acp] + Malonyl-[acyl-carrier protein] => 3-Oxodecanoyl-[acp]. Octanoyl-[acp] + Malonyl-[acyl-carrier protein] <=> 3-Oxodecanoyl-[acp] + CO2 + Acyl-carrier protein (R04960, EC 2.3.1.179, 2.3.1.-). Catalysed by 3-oxoacyl-[acyl-carrier-protein] synthase II: M3I41_06415; fatty acid synthase, bacteria type: M3I41_04430.
Step 14: 3-Oxodecanoyl-[acp] <=> (3R)-3-Hydroxydecanoyl-[acyl-carrier protein]. (3R)-3-Hydroxydecanoyl-[acyl-carrier protein] + NADP+ <=> 3-Oxodecanoyl-[acp] + NADPH (R04534, EC 1.1.1.100, 2.3.1.-). Catalysed by 3-oxoacyl-[acyl-carrier protein] reductase: M3I41_03615; fatty acid synthase, bacteria type: M3I41_04430.
Step 15: (3R)-3-Hydroxydecanoyl-[acyl-carrier protein] <=> trans-Dec-2-enoyl-[acp]. (3R)-3-Hydroxydecanoyl-[acyl-carrier protein] <=> trans-Dec-2-enoyl-[acp] + H2O (R04535, EC 2.3.1.-). Catalysed by fatty acid synthase, bacteria type: M3I41_04430.
Step 16: trans-Dec-2-enoyl-[acp] <=> Decanoyl-[acp]. Decanoyl-[acp] + NAD+ <=> trans-Dec-2-enoyl-[acp] + NADH + H+ (R04961, EC 2.3.1.-). Catalysed by fatty acid synthase, bacteria type: M3I41_04430.
Step 17: Decanoyl-[acp] + Malonyl-[acyl-carrier protein] => 3-Oxododecanoyl-[acp]. Decanoyl-[acp] + Malonyl-[acyl-carrier protein] <=> 3-Oxododecanoyl-[acp] + CO2 + Acyl-carrier protein (R04963, EC 2.3.1.179, 2.3.1.-). Catalysed by 3-oxoacyl-[acyl-carrier-protein] synthase II: M3I41_06415; fatty acid synthase, bacteria type: M3I41_04430.
Step 18: 3-Oxododecanoyl-[acp] <=> (3R)-3-Hydroxydodecanoyl-[acyl-carrier protein]. (3R)-3-Hydroxydodecanoyl-[acyl-carrier protein] + NADP+ <=> 3-Oxododecanoyl-[acp] + NADPH + H+ (R04964, EC 1.1.1.100, 2.3.1.-). Catalysed by 3-oxoacyl-[acyl-carrier protein] reductase: M3I41_03615; fatty acid synthase, bacteria type: M3I41_04430.
Step 19: (3R)-3-Hydroxydodecanoyl-[acyl-carrier protein] <=> trans-Dodec-2-enoyl-[acp]. (3R)-3-Hydroxydodecanoyl-[acyl-carrier protein] <=> trans-Dodec-2-enoyl-[acp] + H2O (R04965, EC 2.3.1.-). Catalysed by fatty acid synthase, bacteria type: M3I41_04430.
Step 20: trans-Dodec-2-enoyl-[acp] <=> Dodecanoyl-[acyl-carrier protein]. Dodecanoyl-[acyl-carrier protein] + NAD+ <=> trans-Dodec-2-enoyl-[acp] + NADH + H+ (R04724, EC 2.3.1.-). Catalysed by fatty acid synthase, bacteria type: M3I41_04430.
Step 21: Dodecanoyl-[acyl-carrier protein] + Malonyl-[acyl-carrier protein] => 3-Oxotetradecanoyl-[acp]. Dodecanoyl-[acyl-carrier protein] + Malonyl-[acyl-carrier protein] <=> 3-Oxotetradecanoyl-[acp] + CO2 + Acyl-carrier protein (R04726, EC 2.3.1.179, 2.3.1.-). Catalysed by 3-oxoacyl-[acyl-carrier-protein] synthase II: M3I41_06415; fatty acid synthase, bacteria type: M3I41_04430.
Step 22: 3-Oxotetradecanoyl-[acp] <=> (3R)-3-Hydroxytetradecanoyl-[acyl-carrier protein]. (3R)-3-Hydroxytetradecanoyl-[acyl-carrier protein] + NADP+ <=> 3-Oxotetradecanoyl-[acp] + NADPH + H+ (R04566, EC 1.1.1.100, 2.3.1.-). Catalysed by 3-oxoacyl-[acyl-carrier protein] reductase: M3I41_03615; fatty acid synthase, bacteria type: M3I41_04430.
Step 23: (3R)-3-Hydroxytetradecanoyl-[acyl-carrier protein] <=> trans-Tetradec-2-enoyl-[acp]. (3R)-3-Hydroxytetradecanoyl-[acyl-carrier protein] <=> trans-Tetradec-2-enoyl-[acp] + H2O (R04568, EC 2.3.1.-). Catalysed by fatty acid synthase, bacteria type: M3I41_04430.
Step 24: trans-Tetradec-2-enoyl-[acp] <=> Tetradecanoyl-[acp]. Tetradecanoyl-[acp] + NAD+ <=> trans-Tetradec-2-enoyl-[acp] + NADH + H+ (R04966, EC 2.3.1.-). Catalysed by fatty acid synthase, bacteria type: M3I41_04430.
Step 25: Tetradecanoyl-[acp] + Malonyl-[acyl-carrier protein] => 3-Oxohexadecanoyl-[acp]. Tetradecanoyl-[acp] + Malonyl-[acyl-carrier protein] <=> 3-Oxohexadecanoyl-[acp] + CO2 + Acyl-carrier protein (R04968, EC 2.3.1.179, 2.3.1.-). Catalysed by 3-oxoacyl-[acyl-carrier-protein] synthase II: M3I41_06415; fatty acid synthase, bacteria type: M3I41_04430.
Step 26: 3-Oxohexadecanoyl-[acp] <=> (3R)-3-Hydroxypalmitoyl-[acyl-carrier protein]. (3R)-3-Hydroxypalmitoyl-[acyl-carrier protein] + NADP+ <=> 3-Oxohexadecanoyl-[acp] + NADPH + H+ (R04543, EC 1.1.1.100, 2.3.1.-). Catalysed by 3-oxoacyl-[acyl-carrier protein] reductase: M3I41_03615; fatty acid synthase, bacteria type: M3I41_04430.
Step 27: (3R)-3-Hydroxypalmitoyl-[acyl-carrier protein] <=> trans-Hexadec-2-enoyl-[acp]. (3R)-3-Hydroxypalmitoyl-[acyl-carrier protein] <=> trans-Hexadec-2-enoyl-[acp] + H2O (R04544, EC 2.3.1.-). Catalysed by fatty acid synthase, bacteria type: M3I41_04430.
Step 28: trans-Hexadec-2-enoyl-[acp] <=> Hexadecanoyl-[acp]. Hexadecanoyl-[acp] + NAD+ <=> trans-Hexadec-2-enoyl-[acp] + NADH + H+ (R04969, EC 2.3.1.-). Catalysed by fatty acid synthase, bacteria type: M3I41_04430.

## Reaction sequence 2
Step 1: Acetyl-CoA <=> Malonyl-CoA. ATP + Acetyl-CoA + HCO3- <=> ADP + Orthophosphate + Malonyl-CoA (R00742, EC 6.4.1.2). Catalysed by acetyl-CoA/propionyl-CoA/long-chain acyl-CoA carboxylase, biotin carboxylase, biotin carboxyl carrier protein: M3I41_04420.
Step 2: Malonyl-CoA => Malonyl-[acyl-carrier protein]. Malonyl-CoA + Acyl-carrier protein <=> CoA + Malonyl-[acyl-carrier protein] (R01626, EC 2.3.1.-). Catalysed by fatty acid synthase, bacteria type: M3I41_04430.
Step 3: From the substrate of step 1: Acetyl-CoA => Acetyl-[acyl-carrier protein]. Acetyl-CoA + Acyl-carrier protein <=> CoA + Acetyl-[acyl-carrier protein] (R01624, EC 2.3.1.-). Catalysed by fatty acid synthase, bacteria type: M3I41_04430.
Step 4: Acetyl-[acyl-carrier protein] + Malonyl-[acyl-carrier protein] => Acetoacetyl-[acp]. Reaction R04355 (M3I41_06415, M3I41_04430), as in step 1 of reaction sequence 1.

## Further reactions
- Hexadecanoic acid => Palmitoyl-CoA. ATP + Hexadecanoic acid + CoA <=> AMP + Palmitoyl-CoA + Diphosphate (R01280, EC 6.2.1.3). Catalysed by long-chain-fatty-acid---CoA ligase: M3I41_03510.
- Acyl-[acyl-carrier protein] + Malonyl-[acyl-carrier protein] => 3-Oxoacyl-[acyl-carrier protein]. Acyl-[acyl-carrier protein] + Malonyl-[acyl-carrier protein] <=> 3-Oxoacyl-[acyl-carrier protein] + CO2 + Acyl-carrier protein (R02768, EC 2.3.1.179). Catalysed by 3-oxoacyl-[acyl-carrier-protein] synthase II: M3I41_06415.
- 3-Oxoacyl-[acyl-carrier protein] <=> (3R)-3-Hydroxyacyl-[acyl-carrier protein]. (3R)-3-Hydroxyacyl-[acyl-carrier protein] + NADP+ <=> 3-Oxoacyl-[acyl-carrier protein] + NADPH + H+ (R02767, EC 1.1.1.100). Catalysed by 3-oxoacyl-[acyl-carrier protein] reductase: M3I41_03615.
- Hexadecanoyl-[acp] + Malonyl-[acyl-carrier protein] => 3-Oxostearoyl-[acp]. Hexadecanoyl-[acp] + Malonyl-[acyl-carrier protein] <=> 3-Oxostearoyl-[acp] + Acyl-carrier protein + CO2 (R07762, EC 2.3.1.179, 2.3.1.-). Catalysed by 3-oxoacyl-[acyl-carrier-protein] synthase II: M3I41_06415; fatty acid synthase, bacteria type: M3I41_04430.
- 3-Oxostearoyl-[acp] <=> (3R)-3-Hydroxyoctadecanoyl-[acyl-carrier protein]. 3-Oxostearoyl-[acp] + NADPH + H+ <=> (3R)-3-Hydroxyoctadecanoyl-[acyl-carrier protein] + NADP+ (R07763, EC 1.1.1.100, 2.3.1.-). Catalysed by 3-oxoacyl-[acyl-carrier protein] reductase: M3I41_03615; fatty acid synthase, bacteria type: M3I41_04430.
- (3R)-3-Hydroxyoctadecanoyl-[acyl-carrier protein] <=> (2E)-Octadecenoyl-[acp]. (3R)-3-Hydroxyoctadecanoyl-[acyl-carrier protein] <=> (2E)-Octadecenoyl-[acp] + H2O (R07764, EC 2.3.1.-). Catalysed by fatty acid synthase, bacteria type: M3I41_04430.
- (2E)-Octadecenoyl-[acp] <=> Octadecanoyl-[acyl-carrier protein]. (2E)-Octadecenoyl-[acp] + NADH + H+ <=> Octadecanoyl-[acyl-carrier protein] + NAD+ (R07765, EC 2.3.1.-). Catalysed by fatty acid synthase, bacteria type: M3I41_04430.
- Hexadecanoyl-[acp] => Palmitoyl-CoA. Hexadecanoyl-[acp] + CoA <=> Palmitoyl-CoA + Acyl-carrier protein (R10700, EC 2.3.1.-). Catalysed by fatty acid synthase, bacteria type: M3I41_04430.
- Long-chain fatty acid => Long-chain acyl-CoA. ATP + Long-chain fatty acid + CoA <=> AMP + Diphosphate + Long-chain acyl-CoA (R00390, EC 6.2.1.3). Catalysed by long-chain-fatty-acid---CoA ligase: M3I41_03510.
- Malonyl-CoA + Acetyl-CoA => Long-chain acyl-CoA. Acetyl-CoA + n Malonyl-CoA + n NADPH + n NADH + 2n H+ <=> Long-chain acyl-CoA + n CoA + n CO2 + n NADP+ + n NAD+ + n H2O (R12328, EC 2.3.1.-). Catalysed by fatty acid synthase, bacteria type: M3I41_04430.

## Compounds on the reference map, across all species
Acetyl-CoA; Malonyl-CoA; Palmitoyl-CoA; Acyl-[acyl-carrier protein]; Acyl-carrier protein; Hexadecanoic acid; Malonate; Long-chain fatty acid; 3-Oxoacyl-[acyl-carrier protein]; trans-2,3-Dehydroacyl-[acyl-carrier protein]; (9Z)-Octadecenoic acid; Oleoyl-[acyl-carrier protein]; Malonyl-[acyl-carrier protein]; (3R)-3-Hydroxyacyl-[acyl-carrier protein]; Octadecanoic acid; Decanoic acid; Dodecanoic acid; Long-chain acyl-CoA; Acetyl-[acyl-carrier protein]; Octadecanoyl-[acyl-carrier protein]; cis-Dec-3-enoyl-[acp]; But-2-enoyl-[acyl-carrier protein]; (3R)-3-Hydroxybutanoyl-[acyl-carrier protein]; (3R)-3-Hydroxydecanoyl-[acyl-carrier protein]; (3R)-3-Hydroxyoctanoyl-[acyl-carrier protein]; (3R)-3-Hydroxypalmitoyl-[acyl-carrier protein]; (3R)-3-Hydroxytetradecanoyl-[acyl-carrier protein]; Dodecanoyl-[acyl-carrier protein]; Acetoacetyl-[acp]; Butyryl-[acp]; 3-Oxohexanoyl-[acp]; (3R)-3-Hydroxyhexanoyl-[acyl-carrier protein]; trans-Hex-2-enoyl-[acp]; Hexanoyl-[acp]; 3-Oxooctanoyl-[acp]; trans-Oct-2-enoyl-[acp]; Octanoyl-[acp]; 3-Oxodecanoyl-[acp]; trans-Dec-2-enoyl-[acp]; Decanoyl-[acp]; 3-Oxododecanoyl-[acp]; (3R)-3-Hydroxydodecanoyl-[acyl-carrier protein]; trans-Dodec-2-enoyl-[acp]; 3-Oxotetradecanoyl-[acp]; trans-Tetradec-2-enoyl-[acp]; Tetradecanoyl-[acp]; 3-Oxohexadecanoyl-[acp]; trans-Hexadec-2-enoyl-[acp]; Hexadecanoyl-[acp]; Octanoic acid; Tetradecanoic acid; (9Z)-Hexadecenoic acid; 3-Oxostearoyl-[acp]; (3R)-3-Hydroxyoctadecanoyl-[acyl-carrier protein]; (2E)-Octadecenoyl-[acp]; Hexadecenoyl-[acyl-carrier protein]; Long-chain acyl-[acyl-carrier protein]; n-7 Unsaturated acyl-[acyl-carrier protein]

This pathway is Fatty acid biosynthesis - Actinomyces graevenitzii.
KEGG pathway agh00061
Class: Metabolism > Lipid metabolism

## Modules complete in this genome
- beta-Oxidation, acyl-CoA synthesis (M00086)
- Fatty acid biosynthesis, elongation (M00083)

## Related pathways
- Citrate cycle (TCA cycle); beta-Alanine metabolism; Glycerolipid metabolism; Glycerophospholipid metabolism; Pyruvate metabolism; Lipoic acid metabolism
